A KEGG organism pathway
Organism: Candidatus Vesicomyidisocius calyptogenae (Prokaryotes > Bacteria > other Gammaproteobacteria > Vesicomyidisocius)
Derived from the reference map by orthology, which does not show that the pathway is active here.

## Genes
ddlB (COSY_0701): D-alanine-D-alanine ligase B [K01921; EC 6.3.2.4]
alr (COSY_0613): alanine racemase [K01775; EC 5.1.1.1]
murF (COSY_0159): UDP-N-acetylmuramoylalanyl-D-glutamyl-2,6-diaminopimelate--D-alanyl-D-alanine ligase [K01929; EC 6.3.2.10]
mraY (COSY_0291): phospho-N-acetylmuramoyl-pentapeptide-transferase [K01000; EC 2.7.8.13]
murG (COSY_0460): UDP-N-acetylglucosamine--N-acetylmuramyl-(pentapeptide) pyrophosphoryl-undecaprenol N-acetylglucosamine transferase [K02563; EC 2.4.1.227]

The pathway described above: Vancomycin resistance - Candidatus Vesicomyidisocius calyptogenae
KEGG pathway vok01502
Class: Human Diseases > Drug resistance: antimicrobial

Vancomycin (VCM) is a glycopeptide antibiotic agent that inhibits the synthesis of peptidolgycan in the production of bacterial cell walls. It is active in most Gram-positive bacteria and acts by binding to the D-Ala-D-Ala C-terminus of pentapeptide, thus blocking the addition of subunits to the peptidoglycan backbone. The resistance to VCM was first described among enterococci in the late 1980s in Europe. Subsequently, vancomycin-resistant enteococci (VRE) have been observed in many countries. The genes encoding resistance are carried on plasmids that can tranfer themselves from cell to cell and on tranponsons that can jump from plamids to the chromosome. Up to now, at least six resistance operon types are characterized, namely VanA, VanB, VanC, VanD, VanE and VanG. The VanA and VanB operons are detected on plasmids or in the chromosome, whereas the rest are found in the chromosome. In addition, Streptomyces, which is non-pathogenic, non-glycopeptide-producing actinomycete, also shows high-level resistance to VCM. In Streptomyces, novel genes (vanK and vanJ) are characterized with no counterparts found in the resistance clusters of pathogenic bacteria. The expression of vancomycin resistance pathway is induced by the VanS-VanR two component system, and D-Ala-D-Lac or D-Ala-D-Ser dipsipeptides are formed in place of D-Ala-D-Ala dipeptide. Thus, VCM cannot bind to pentadepsipeptide[D-Lac] or pentadepsipeptide[D-Ser]. The D-Ala-D-Lac variation shows high levels of resistance to VCM, especially in VanA type, wheras the D-Ala-D-Ser variation shows low levels of resistance. The modified pepidoglycan can interact with cross-linking enzymes (PBPs), thus cell wall is successfully formed.
